EMBL GEMs Balneola vulgaris DSM 17893: Anaplerotic Reactions
Organism: Balneola vulgaris DSM 17893
5 reactions and 4 genes.
The model file names no subsystems; reactions are grouped by the subsystem or pathway that their identifiers have in BiGG, VMH, KEGG or MetaCyc, so a group may be only a fragment of its pathway.

1. Malic enzyme (NAD) (ME1), EC 1.1.1.39
   L-Malate + NAD+ → CO2 + NADH + Pyruvate  (cytosol)
   Genes: WP_018127476.1

2. Malic enzyme (NADP) (ME2), EC 1.1.1.40
   L-Malate + NADP+ → CO2 + NADPH + Pyruvate  (cytosol)
   Genes: WP_018127476.1

3. Inorganic diphosphatase (PPA), EC 3.6.1.1
   H2O + Diphosphate → H+ + 2 Phosphate  (cytosol)
   Genes: WP_018127382.1 or WP_018127865.1

4. Inorganic triphosphatase (PPA2), EC 3.6.1.25
   H2O + Inorganic triphosphate → H+ + Phosphate + Diphosphate  (cytosol)
   Genes: WP_018127382.1 or WP_018127865.1

5. Phosphoenolpyruvate carboxykinase (PPCK), EC 4.1.1.49
   ATP + Oxaloacetate → ADP + CO2 + Phosphoenolpyruvate  (cytosol)
   Genes: WP_018126798.1